A KEGG organism pathway
Organism: Candidatus Annandia adelgestsuga (Prokaryotes > Bacteria > Enterobacteria > Annandia)
Genes are placed on KEGG's reference pathway by orthology. The organism may not use every step.
Only part of this genome's gene assignments is listed here.

[Reactions]
- Ubiquinone + NADH + H+ => Ubiquinol + NAD+. Ubiquinone + NADH + H+ + 4 H+ <=> Ubiquinol + NAD+ + 4 H+ (R11945, EC 7.1.1.2). Catalysed by NADH-quinone oxidoreductase subunit A: ndhC (C3B56_00233); NADH-quinone oxidoreductase subunit B: nuoB (C3B56_00232); NADH-quinone oxidoreductase subunit E: nuoE (C3B56_00230); NADH-quinone oxidoreductase subunit F: nuoF (C3B56_00229); NADH-quinone oxidoreductase subunit G: nuoG (C3B56_00228); NADH-quinone oxidoreductase subunit H: nuoH (C3B56_00227); NADH-quinone oxidoreductase subunit I: nuoI (C3B56_00226); NADH-quinone oxidoreductase subunit J: nuoJ (C3B56_00225); NADH-quinone oxidoreductase subunit K: nuoK (C3B56_00224); NADH-quinone oxidoreductase subunit L: nuoL (C3B56_00223); NADH-quinone oxidoreductase subunit M: nuoM (C3B56_00222); NADH-quinone oxidoreductase subunit N: nuoN (C3B56_00221); NADH-quinone oxidoreductase subunit C/D: nuoC (C3B56_00231).

[Other genes on the map]
- atpB (C3B56_00114): F-type H+-transporting ATPase subunit a [K02108]
- atpF (C3B56_00116): F-type H+-transporting ATPase subunit b [K02109]
- atpE (C3B56_00115): F-type H+-transporting ATPase subunit c [K02110]
- atpA (C3B56_00118): F-type H+/Na+-transporting ATPase subunit alpha [K02111; EC 7.1.2.2, 7.2.2.1]
- atpD (C3B56_00120): F-type H+/Na+-transporting ATPase subunit beta [K02112; EC 7.1.2.2, 7.2.2.1]
- atpH (C3B56_00117): F-type H+-transporting ATPase subunit delta [K02113]
- atpC (C3B56_00121): F-type H+-transporting ATPase subunit epsilon [K02114]
- atpG (C3B56_00119): F-type H+-transporting ATPase subunit gamma [K02115]
- cyoE (C3B56_00299): heme o synthase [K02257; EC 2.5.1.141]
- cyoA (C3B56_00295): cytochrome o ubiquinol oxidase subunit II [K02297; EC 7.1.1.3]
- cyoB (C3B56_00296): cytochrome o ubiquinol oxidase subunit I [K02298; EC 7.1.1.3]
- cyoC (C3B56_00297): cytochrome o ubiquinol oxidase subunit III [K02299]
- cyoD (C3B56_00298): cytochrome o ubiquinol oxidase subunit IV [K02300]

This pathway is Oxidative phosphorylation - Candidatus Annandia adelgestsuga.
KEGG pathway aade00190
Class: Metabolism > Energy metabolism

[Modules complete in this genome]
- NADH:quinone oxidoreductase, prokaryotes (M00144)
- Cytochrome o ubiquinol oxidase (M00417)
- F-type ATPase, prokaryotes and chloroplasts (M00157)
